# Redox homeostasis > glutathione-based redox regulation > glutathione degradation > gamma-glutamyl cyclotransferase

Organism: Hordeum vulgare
Source: MapMan bin assignment (PLAZA 5.0)

Genes assigned to this bin (3):
- Horvu_MOREX_2H01G471300
- Horvu_MOREX_6H01G078100
- Horvu_MOREX_7H01G343900

Identifier: 10.3.2.1
Parent bin: Redox homeostasis > glutathione-based redox regulation > glutathione degradation
